# Glycerophospholipid metabolism - Lonchura striata (white-rumped munia)
KEGG pathway lsr00564
Organism: Lonchura striata (white-rumped munia) (Eukaryotes > Animals > Birds > Passeriformes)
Derived from the reference map by orthology, which does not show that the pathway is active here.
Class: Metabolism > Lipid metabolism

Phosphatidylcholine (PC) biosynthesis, choline => PC (module M00090, complete in this genome)
1) Choline => Choline phosphate. ATP + Choline <=> ADP + Choline phosphate (R01021, EC 2.7.1.32). Catalysed by choline/ethanolamine kinase: CHKB (110479263), CHKA (110484451).
2) Choline phosphate => CDP-choline. CTP + Choline phosphate <=> Diphosphate + CDP-choline (R01890, EC 2.7.7.15). Catalysed by choline-phosphate cytidylyltransferase: PCYT1A (110473896), PCYT1B (110483255).
3) CDP-choline => Phosphatidylcholine. CDP-choline + 1,2-Diacyl-sn-glycerol <=> CMP + Phosphatidylcholine (R01321, EC 2.7.8.2). Catalysed by diacylglycerol cholinephosphotransferase: CHPT1 (110473685); choline/ethanolamine phosphotransferase: CEPT1 (110469172).

Phosphatidylcholine (PC) biosynthesis, PE => PC (module M00091, complete in this genome)
1) Phosphatidylethanolamine => Phosphatidyl-N-methylethanolamine. S-Adenosyl-L-methionine + Phosphatidylethanolamine <=> S-Adenosyl-L-homocysteine + Phosphatidyl-N-methylethanolamine (R02056, EC 2.1.1.17). Catalysed by phosphatidylethanolamine/phosphatidyl-N-methylethanolamine N-methyltransferase: PEMT (110481365).
2) Phosphatidyl-N-methylethanolamine => Phosphatidyl-N-dimethylethanolamine. S-Adenosyl-L-methionine + Phosphatidyl-N-methylethanolamine <=> S-Adenosyl-L-homocysteine + Phosphatidyl-N-dimethylethanolamine (R03424, EC 2.1.1.71). Catalysed by phosphatidylethanolamine/phosphatidyl-N-methylethanolamine N-methyltransferase: PEMT.
3) Phosphatidyl-N-dimethylethanolamine => Phosphatidylcholine. S-Adenosyl-L-methionine + Phosphatidyl-N-dimethylethanolamine <=> S-Adenosyl-L-homocysteine + Phosphatidylcholine (R01320, EC 2.1.1.71). Catalysed by phosphatidylethanolamine/phosphatidyl-N-methylethanolamine N-methyltransferase: PEMT.

Phosphatidylethanolamine (PE) biosynthesis, ethanolamine => PE (module M00092, complete in this genome)
1) Ethanolamine => Ethanolamine phosphate. ATP + Ethanolamine <=> ADP + Ethanolamine phosphate (R01468, EC 2.7.1.82). Catalysed by ethanolamine kinase: ETNK2 (110474986), ETNK1 (110482635); choline/ethanolamine kinase: CHKB, CHKA.
2) Ethanolamine phosphate => CDP-ethanolamine. CTP + Ethanolamine phosphate <=> Diphosphate + CDP-ethanolamine (R02038, EC 2.7.7.14). Catalysed by ethanolamine-phosphate cytidylyltransferase: PCYT2 (110472417).
3) CDP-ethanolamine => Phosphatidylethanolamine. CDP-ethanolamine + 1,2-Diacyl-sn-glycerol <=> CMP + Phosphatidylethanolamine (R02057, EC 2.7.8.1). Catalysed by ethanolaminephosphotransferase: 110473756, SELENOI (110478450); choline/ethanolamine phosphotransferase: CEPT1.

Phosphatidylethanolamine (PE) biosynthesis, PA => PS => PE (module M00093, partly present)
1) Phosphatidate => CDP-diacylglycerol. CTP + Phosphatidate <=> Diphosphate + CDP-diacylglycerol (R01799, EC 2.7.7.41). Catalysed by phosphatidate cytidylyltransferase: CDS1 (110468514), CDS2 (110481409).
2) CDP-diacylglycerol => Phosphatidylserine. Reaction R01800. No gene is listed for this step.
3) Phosphatidylserine => Phosphatidylethanolamine. Phosphatidylserine <=> Phosphatidylethanolamine + CO2 (R02055, EC 4.1.1.65). Catalysed by phosphatidylserine decarboxylase: PISD (110481377).

Further reactions
- Choline => Acetylcholine. Acetyl-CoA + Choline <=> CoA + Acetylcholine (R01023, EC 2.3.1.6). Catalysed by choline O-acetyltransferase: CHAT (110473541).
- Acetylcholine => Choline. Acetylcholine + H2O <=> Choline + Acetate (R01026, EC 3.1.1.7). Catalysed by acetylcholinesterase: ACHE (110476289).
- Choline phosphate => Choline. Choline phosphate + H2O <=> Choline + Orthophosphate (R06871, EC 3.1.3.75). Catalysed by phosphoethanolamine/phosphocholine phosphatase: PHOSPHO1 (110474784).
- Phosphatidylcholine => Phosphatidate. Phosphatidylcholine + H2O <=> Phosphatidate + Choline (R01310, EC 3.1.4.4). Catalysed by phospholipase D1/2: PLD1 (110480373); phospholipase D3/4: PLD4 (110469810), PLD3 (110482676).
- Phosphatidate => 1,2-Diacyl-sn-glycerol. Phosphatidate + H2O <=> 1,2-Diacyl-sn-glycerol + Orthophosphate (R02239, EC 3.1.3.4). Catalysed by phospholipid phosphatase: PLPP1 (110472552), PLPP2 (110475755), PLPP3 (110476823); phosphatidate phosphatase LPIN: LPIN1 (110467940), LPIN3 (110469295), LPIN2 (110482376); diacylglycerol diphosphate phosphatase / phosphatidate phosphatase: PLPP4 (110469997), PLPP5 (110473396).
- 1,2-Diacyl-sn-glycerol => Phosphatidate. ATP + 1,2-Diacyl-sn-glycerol <=> ADP + Phosphatidate (R02240, EC 2.7.1.107). Catalysed by diacylglycerol kinase (ATP): DGKH (110470862), DGKZ (110472077), DGKQ (110474035), DGKB (110474702), DGKD (110478048), 110478653, DGKK (110480096), DGKI (110482624), DGKE (110484623).
- Phosphatidylcholine => 1-Acyl-sn-glycero-3-phosphocholine. Phosphatidylcholine + H2O <=> 1-Acyl-sn-glycero-3-phosphocholine + Fatty acid (R01315, EC 3.1.1.4). Catalysed by secretory phospholipase A2: PLA2G12A (110467996), 110472281, 110472282, 110472283, PLA2G3 (110473859), PLA2G10 (110474530), PLA2G12B (110477783), 110480792, PLA2G1B (110481296), PROCA1 (110481975); phospholipase B1, membrane-associated: PLB1 (110483075); cytosolic phospholipase A2: PLA2G4A (110467822), PLA2G4B (110472112), 110472153, 110472154, 110472155, 110472156, 110472157, 110472158, 110472159, 110472160; calcium-independent phospholipase A2: PLA2G6 (110483821).
- 1-Acyl-sn-glycero-3-phosphocholine => Phosphatidylcholine. Acyl-CoA + 1-Acyl-sn-glycero-3-phosphocholine <=> CoA + Phosphatidylcholine (R01318, EC 2.3.1.23). Catalysed by lysophosphatidylcholine acyltransferase / lyso-PAF acetyltransferase: LPCAT1 (110469713), LPCAT2 (110484404); lysophospholipid acyltransferase 5: LPCAT3 (110480844).
- Phosphatidylcholine => 1-Acyl-sn-glycero-3-phosphocholine. Phosphatidylcholine + Sterol <=> 1-Acyl-sn-glycero-3-phosphocholine + Steryl ester (R02114, EC 2.3.1.43). Catalysed by lecithin-cholesterol acyltransferase: LCAT (110476261).
- 1-Acyl-sn-glycero-3-phosphocholine => sn-Glycero-3-phosphocholine. 1-Acyl-sn-glycero-3-phosphocholine + H2O <=> sn-Glycero-3-phosphocholine + Fatty acid (R02746, EC 3.1.1.5). Catalysed by lysophospholipase I: LYPLA1 (110484769); lysophospholipase III: PLA2G15 (110473020); phospholipase B1, membrane-associated: PLB1; lysophospholipid hydrolase: PNPLA7 (110480004), PNPLA6 (110481014).
- sn-Glycero-3-phosphocholine => sn-Glycerol 3-phosphate + Choline. sn-Glycero-3-phosphocholine + H2O <=> Choline + sn-Glycerol 3-phosphate (R01030, EC 3.1.4.2). Catalysed by glycerophosphocholine phosphodiesterase GPCPD1: GPCPD1 (110474855); glycerophosphocholine phosphodiesterase: GDPD5 (110481516).
- sn-Glycerol 3-phosphate <=> Glycerone phosphate. sn-Glycerol 3-phosphate + NAD+ <=> Glycerone phosphate + NADH + H+ (R00842, EC 1.1.1.8). Catalysed by glycerol-3-phosphate dehydrogenase (NAD+): GPD1L (110468205), 110468278, GPD1 (110478542).
- Glycerone phosphate => Acylglycerone phosphate. Acyl-CoA + Glycerone phosphate <=> CoA + Acylglycerone phosphate (R01013, EC 2.3.1.42). Catalysed by glyceronephosphate O-acyltransferase: GNPAT (110468902).
- 1-Acyl-sn-glycerol 3-phosphate => Phosphatidate. Phosphatidate + CoA <=> 1-Acyl-sn-glycerol 3-phosphate + Acyl-CoA (R02241, EC 2.3.1.51). Catalysed by lysophosphatidate acyltransferase: AGPAT1 (110474989), 110475907, AGPAT2 (110477729), 110479566; lysocardiolipin and lysophospholipid acyltransferase: LCLAT1 (110472816); lysophospholipid acyltransferase 1/2: MBOAT2 (110467963), MBOAT1 (110483493); lysophosphatidic acid acyltransferase / lysophosphatidylinositol acyltransferase: AGPAT3 (110475688), AGPAT4 (110477919); lysophosphatidiate acyltransferase: AGPAT5 (110482194).
- sn-Glycerol 3-phosphate <=> Glycerone phosphate. sn-Glycerol 3-phosphate + FAD <=> Glycerone phosphate + FADH2 (R00848, EC 1.1.5.3). Catalysed by glycerol-3-phosphate dehydrogenase: GPD2 (110482782).
- sn-Glycerol 3-phosphate => 1-Acyl-sn-glycerol 3-phosphate. sn-Glycerol 3-phosphate + Acyl-CoA <=> 1-Acyl-sn-glycerol 3-phosphate + CoA (R00851, EC 2.3.1.15). Catalysed by glycerol-3-phosphate O-acyltransferase 1/2: GPAM (110468257), GPAT2 (110478269); glycerol-3-phosphate O-acyltransferase 3/4: 110468493, 110468494, GPAT4 (110473402).
- CDP-glycerol => sn-Glycerol 3-phosphate. CDP-glycerol + H2O <=> CMP + sn-Glycerol 3-phosphate (R00855, EC 3.6.1.16). Catalysed by manganese-dependent ADP-ribose/CDP-alcohol diphosphatase: ADPRM (110474918).
- Phosphatidylcholine => Phosphatidylserine. Phosphatidylcholine + L-Serine <=> Phosphatidylserine + Choline (R07377). Catalysed by phosphatidylserine synthase 1: PTDSS1 (110477458).
- Phosphatidylserine => 2-Acyl-sn-glycero-3-phosphoserine. Phosphatidylserine + H2O <=> 2-Acyl-sn-glycero-3-phosphoserine + Fatty acid (R04034, EC 3.1.1.111). Catalysed by phosphatidylserine sn-1 acylhydrolase: PLA1A (110480796).
- 2-Acyl-sn-glycero-3-phosphocholine => sn-Glycero-3-phosphocholine. 2-Acyl-sn-glycero-3-phosphocholine + H2O <=> sn-Glycero-3-phosphocholine + Fatty acid (R02747, EC 3.1.1.5). Catalysed by lysophospholipase II: LYPLA2 (110475329); phospholipase B1, membrane-associated: PLB1; lysophospholipid hydrolase: PNPLA7, PNPLA6.
- Phosphatidylethanolamine => Phosphatidate. Phosphatidylethanolamine + H2O <=> Ethanolamine + Phosphatidate (R02051, EC 3.1.4.4). Catalysed by phospholipase D1/2: PLD1; phospholipase D3/4: PLD4, PLD3.
- Phosphatidylethanolamine => Ethanolamine phosphate + 1,2-Diacyl-sn-glycerol. Phosphatidylethanolamine + H2O <=> 1,2-Diacyl-sn-glycerol + Ethanolamine phosphate (R02052, EC 3.1.4.62). Catalysed by sphingomyelin synthase / ceramide phosphoethanolamine synthase / phosphatidylethanolamine phospholipase C: SGMS2 (110468007), SGMS1 (110474021); ceramide phosphoethanolamine synthase / phosphatidylethanolamine phospholipase C: SAMD8 (110471740), 110480919.
- Ethanolamine phosphate => Acetaldehyde. Ethanolamine phosphate + H2O <=> Acetaldehyde + Ammonia + Orthophosphate (R00748, EC 4.2.3.2). Catalysed by ethanolamine-phosphate phospho-lyase: ETNPPL (110468000).
- Ethanolamine phosphate => Ethanolamine. Ethanolamine phosphate + H2O <=> Ethanolamine + Orthophosphate (R06870, EC 3.1.3.75). Catalysed by phosphoethanolamine/phosphocholine phosphatase: PHOSPHO1.
- Phosphatidylethanolamine => 1-Acyl-sn-glycero-3-phosphoethanolamine. Phosphatidylethanolamine + H2O <=> 1-Acyl-sn-glycero-3-phosphoethanolamine + Fatty acid (R02053, EC 3.1.1.4). Catalysed by secretory phospholipase A2: PLA2G12A, 110472281, 110472282, 110472283, PLA2G3, PLA2G10, PLA2G12B, 110480792, PLA2G1B, PROCA1; phospholipase B1, membrane-associated: PLB1; cytosolic phospholipase A2: PLA2G4A, PLA2G4B, 110472153, 110472154, 110472155, 110472156, 110472157, 110472158, 110472159, 110472160; calcium-independent phospholipase A2: PLA2G6.
- 1-Acyl-sn-glycero-3-phosphoethanolamine => sn-Glycero-3-phosphoethanolamine. 1-Acyl-sn-glycero-3-phosphoethanolamine + H2O <=> Fatty acid + sn-Glycero-3-phosphoethanolamine (R03416, EC 3.1.1.5). Catalysed by lysophospholipase I: LYPLA1; phospholipase B1, membrane-associated: PLB1; lysophospholipid hydrolase: PNPLA7, PNPLA6.
- sn-Glycero-3-phosphoethanolamine => Ethanolamine + sn-Glycerol 3-phosphate. sn-Glycero-3-phosphoethanolamine + H2O <=> Ethanolamine + sn-Glycerol 3-phosphate (R01470, EC 3.1.4.2). Catalysed by glycerophosphocholine phosphodiesterase GPCPD1: GPCPD1; glycerophosphocholine phosphodiesterase: GDPD5.
- 1-Acyl-sn-glycero-3-phosphoethanolamine => Phosphatidylethanolamine. Phosphatidylethanolamine + CoA <=> 1-Acyl-sn-glycero-3-phosphoethanolamine + Acyl-CoA (R04480, EC 2.3.1.23). Catalysed by lysophospholipid acyltransferase 5: LPCAT3; lysophospholipid acyltransferase 1/2: MBOAT2, MBOAT1.
- 2-Acyl-sn-glycero-3-phosphoethanolamine => sn-Glycero-3-phosphoethanolamine. 2-Acyl-sn-glycero-3-phosphoethanolamine + H2O <=> Fatty acid + sn-Glycero-3-phosphoethanolamine (R03417, EC 3.1.1.5). Catalysed by lysophospholipase II: LYPLA2; phospholipase B1, membrane-associated: PLB1; lysophospholipid hydrolase: PNPLA7, PNPLA6.
- Phosphatidylethanolamine => Phosphatidylserine. Phosphatidylethanolamine + L-Serine <=> Phosphatidylserine + Ethanolamine (R07376, EC 2.7.8.29). Catalysed by phosphatidylserine synthase 2: PTDSS2 (110484969).
- CDP-diacylglycerol => Phosphatidylglycerophosphate. CDP-diacylglycerol + sn-Glycerol 3-phosphate <=> CMP + Phosphatidylglycerophosphate (R01801, EC 2.7.8.5). Catalysed by CDP-diacylglycerol---glycerol-3-phosphate 3-phosphatidyltransferase: PGS1 (110472467).
- CDP-diacylglycerol + Phosphatidylglycerol => Cardiolipin. Phosphatidylglycerol + CDP-diacylglycerol <=> Cardiolipin + CMP (R02030, EC 2.7.8.41). Catalysed by cardiolipin synthase (CMP-forming): CRLS1 (110474868).
- Monolysocardiolipin => Cardiolipin. Acyl-CoA + Monolysocardiolipin <=> CoA + Cardiolipin (R09037, EC 2.3.1.-). Catalysed by monolysocardiolipin acyltransferase: TAFAZZIN (110481758); lysocardiolipin and lysophospholipid acyltransferase: LCLAT1.
- CDP-diacylglycerol => 1-Phosphatidyl-D-myo-inositol. CDP-diacylglycerol + myo-Inositol <=> CMP + 1-Phosphatidyl-D-myo-inositol (R01802, EC 2.7.8.11). Catalysed by CDP-diacylglycerol--inositol 3-phosphatidyltransferase: CDIPT (110480024).
- 1-Acylglycerophosphoinositol => 1-Phosphatidyl-D-myo-inositol. Acyl-CoA + 1-Acylglycerophosphoinositol <=> CoA + 1-Phosphatidyl-D-myo-inositol (R09034, EC 2.3.1.-). Catalysed by lysocardiolipin and lysophospholipid acyltransferase: LCLAT1; lysophosphatidic acid acyltransferase / lysophosphatidylinositol acyltransferase: AGPAT3, AGPAT4.
- 1-Acyl-sn-glycero-3-phosphoserine => Phosphatidylserine. Acyl-CoA + 1-Acyl-sn-glycero-3-phosphoserine <=> CoA + Phosphatidylserine (R09035, EC 2.3.1.-). Catalysed by lysophospholipid acyltransferase 5: LPCAT3; lysophospholipid acyltransferase 1/2: MBOAT2, MBOAT1.
- 1-Acyl-sn-glycero-3-phosphoglycerol => Phosphatidylglycerol. Acyl-CoA + 1-Acyl-sn-glycero-3-phosphoglycerol <=> CoA + Phosphatidylglycerol (R09036, EC 2.3.1.-). Catalysed by lysophosphatidylcholine acyltransferase / lyso-PAF acetyltransferase: LPCAT1, LPCAT2; lysocardiolipin and lysophospholipid acyltransferase: LCLAT1; lysophosphatidylglycerol acyltransferase 1: LPGAT1 (110479975).

Modules complete in this genome
- Phosphatidylcholine (PC) biosynthesis, choline => PC (M00090)
- Phosphatidylcholine (PC) biosynthesis, PE => PC (M00091)
- Phosphatidylethanolamine (PE) biosynthesis, ethanolamine => PE (M00092)
